Pathway: Ethylbenzene degradation - Rhodophyticola sp. CCM32
KEGG pathway boo00642
Organism: Rhodophyticola sp. CCM32 (Prokaryotes > Bacteria > Alphaproteobacteria > Rhodophyticola)
Genes are placed on KEGG's reference pathway by orthology. The organism may not use every step.
Class: Metabolism > Xenobiotics biodegradation and metabolism

[Reactions]
  Ethylbenzene => Styrene. Ethylbenzene <=> Styrene + 2 H+ (R05424, EC 1.14.12.12). Catalysed by naphthalene 1,2-dioxygenase ferredoxin component: E2K80_05850.
  Ethylbenzene => (S)-1-Phenylethanol. Ethylbenzene + Oxygen + NADH + H+ <=> (S)-1-Phenylethanol + NAD+ + H2O (R05425, EC 1.14.12.12). Catalysed by naphthalene 1,2-dioxygenase ferredoxin component: E2K80_05850.
  Acetophenone => 2-Hydroxyacetophenone. 2 Acetophenone + Oxygen <=> 2 2-Hydroxyacetophenone (R05427, EC 1.14.12.12). Catalysed by naphthalene 1,2-dioxygenase ferredoxin component: E2K80_05850.
  (S)-1-Phenylethanol => Acetophenone. (S)-1-Phenylethanol + Oxygen + NADH + H+ <=> Acetophenone + NAD+ + 2 H2O (R05426, EC 1.14.12.12). Catalysed by naphthalene 1,2-dioxygenase ferredoxin component: E2K80_05850.
